Organism: Methylomicrobium album BG8. Proteins placed by automatic annotation (unreviewed entries).

Sub-pathway: IMP from 5-formamido-1-(5-phospho-D-ribosyl)imidazole-4-carboxamide
Step 1 of 1: IMP cyclohydrolase (EC 3.5.4.10); phosphoribosylaminoimidazolecarboxamide formyltransferase (EC 2.1.2.3). Genes: purH (Metal_0051, H8GJW2)
  IMP + H2O = 5-formamido-1-(5-phospho-D-ribosyl)imidazole-4-carboxamide [RHEA:18445]
  (6R)-10-formyltetrahydrofolate + 5-amino-1-(5-phospho-beta-D-ribosyl)imidazole-4-carboxamide = 5-formamido-1-(5-phospho-D-ribosyl)imidazole-4-carboxamide + (6S)-5,6,7,8-tetrahydrofolate [RHEA:22192]

Sub-pathway: N(1)-(5-phospho-D-ribosyl)glycinamide from 5-phospho-alpha-D-ribose 1-diphosphate
Step 1 of 2: amidophosphoribosyltransferase (EC 2.4.2.14). Genes: purF (Metal_1120, H8GHV3)
  5-phospho-beta-D-ribosylamine + L-glutamate + diphosphate = 5-phospho-alpha-D-ribose 1-diphosphate + L-glutamine + H2O [RHEA:14905]
Step 2 of 2: phosphoribosylamine--glycine ligase (EC 6.3.4.13). Genes: purD (Metal_0050, H8GJW1)
  5-phospho-beta-D-ribosylamine + glycine + ATP = N(1)-(5-phospho-beta-D-ribosyl)glycinamide + ADP + phosphate + H(+) [RHEA:17453]

Sub-pathway: N(2)-formyl-N(1)-(5-phospho-D-ribosyl)glycinamide from N(1)-(5-phospho-D-ribosyl)glycinamide (formate route)
Step 1 of 1: phosphoribosylglycinamide formyltransferase 2 (EC 6.3.1.21). Genes: purT (Metal_0777, H8GQV1)
  N(1)-(5-phospho-beta-D-ribosyl)glycinamide + formate + ATP = N(2)-formyl-N(1)-(5-phospho-beta-D-ribosyl)glycinamide + ADP + phosphate + H(+) [RHEA:24829]

Sub-pathway: 5-amino-1-(5-phospho-D-ribosyl)imidazole from N(2)-formyl-N(1)-(5-phospho-D-ribosyl)glycinamide
Step 1 of 2: phosphoribosylformylglycinamidine synthase (EC 6.3.5.3). Genes: purL (Metal_2069, H8GQK0)
  N(2)-formyl-N(1)-(5-phospho-beta-D-ribosyl)glycinamide + L-glutamine + ATP + H2O = 2-formamido-N(1)-(5-O-phospho-beta-D-ribosyl)acetamidine + L-glutamate + ADP + phosphate + H(+) [RHEA:17129]
Step 2 of 2: phosphoribosylformylglycinamidine cyclo-ligase (EC 6.3.3.1). Genes: purM (Metal_0459, H8GN83)
  2-formamido-N(1)-(5-O-phospho-beta-D-ribosyl)acetamidine + ATP = 5-amino-1-(5-phospho-beta-D-ribosyl)imidazole + ADP + phosphate + H(+) [RHEA:23032]

Sub-pathway: 5-amino-1-(5-phospho-D-ribosyl)imidazole-4-carboxylate from 5-amino-1-(5-phospho-D-ribosyl)imidazole (N5-CAIR route)
Step 1 of 2: 5-(carboxyamino)imidazole ribonucleotide synthase (EC 6.3.4.18). Genes: purK (Metal_0819, H8GQZ0)
  5-amino-1-(5-phospho-beta-D-ribosyl)imidazole + hydrogencarbonate + ATP = 5-carboxyamino-1-(5-phospho-D-ribosyl)imidazole + ADP + phosphate + 2 H(+) [RHEA:19317]
Step 2 of 2: 5-(carboxyamino)imidazole ribonucleotide mutase (EC 5.4.99.18). Genes: purE (Metal_0820, H8GQZ1)
  5-carboxyamino-1-(5-phospho-D-ribosyl)imidazole + H(+) = 5-amino-1-(5-phospho-D-ribosyl)imidazole-4-carboxylate [RHEA:13193]

Sub-pathway: 5-amino-1-(5-phospho-D-ribosyl)imidazole-4-carboxamide from 5-amino-1-(5-phospho-D-ribosyl)imidazole-4-carboxylate
Step 1 of 2: phosphoribosylaminoimidazolesuccinocarboxamide synthase (EC 6.3.2.6). Genes: purC (Metal_0996, H8GGL9)
  5-amino-1-(5-phospho-D-ribosyl)imidazole-4-carboxylate + L-aspartate + ATP = (2S)-2-[5-amino-1-(5-phospho-beta-D-ribosyl)imidazole-4-carboxamido]succinate + ADP + phosphate + 2 H(+) [RHEA:22628]
Step 2 of 2: adenylosuccinate lyase (EC 4.3.2.2). Genes: Metal_0739 (H8GQB4)
  N(6)-(1,2-dicarboxyethyl)-AMP = fumarate + AMP [RHEA:16853]
  (2S)-2-[5-amino-1-(5-phospho-beta-D-ribosyl)imidazole-4-carboxamido]succinate = 5-amino-1-(5-phospho-beta-D-ribosyl)imidazole-4-carboxamide + fumarate [RHEA:23920]

Pathway: IMP biosynthesis via de novo pathway (purine metabolism) in Methylomicrobium album BG8.
